Organism: Oropetium thomaeum
Source: PlantRegMap
Method: promoter scan with the factor's binding motif, no further support

Genes with the motif in their promoter (194):
Oropetium_20150105_22569, Oropetium_20150105_04078, Oropetium_20150105_22972, Oropetium_20150105_01994, Oropetium_20150105_13289, Oropetium_20150105_17987, Oropetium_20150105_19683, Oropetium_20150105_22783, Oropetium_20150105_11214, Oropetium_20150105_03225, Oropetium_20150105_22911, Oropetium_20150105_21364, Oropetium_20150105_02222, Oropetium_20150105_09412, Oropetium_20150105_00136, Oropetium_20150105_03738, Oropetium_20150105_11878, Oropetium_20150105_11991, Oropetium_20150105_10411, Oropetium_20150105_23988, Oropetium_20150105_12977, Oropetium_20150105_04758, Oropetium_20150105_09967, Oropetium_20150105_20853, Oropetium_20150105_10353,
Oropetium_20150105_20532, Oropetium_20150105_07883, Oropetium_20150105_26380, Oropetium_20150105_07614, Oropetium_20150105_20154, Oropetium_20150105_28337, Oropetium_20150105_11050, Oropetium_20150105_00678, Oropetium_20150105_01836, Oropetium_20150105_02292, Oropetium_20150105_17544, Oropetium_20150105_13214, Oropetium_20150105_17506, Oropetium_20150105_15422, Oropetium_20150105_10491, Oropetium_20150105_12442, Oropetium_20150105_11643, Oropetium_20150105_02473, Oropetium_20150105_00283, Oropetium_20150105_11423, Oropetium_20150105_14403, Oropetium_20150105_24763, Oropetium_20150105_07822, Oropetium_20150105_14702, Oropetium_20150105_12639,
Oropetium_20150105_03378, Oropetium_20150105_27354, Oropetium_20150105_08305, Oropetium_20150105_12496, Oropetium_20150105_04494, Oropetium_20150105_23983, Oropetium_20150105_05271, Oropetium_20150105_08400, Oropetium_20150105_02721, Oropetium_20150105_07798, Oropetium_20150105_24945, Oropetium_20150105_11928, Oropetium_20150105_10387, Oropetium_20150105_12645, Oropetium_20150105_23934, Oropetium_20150105_11675, Oropetium_20150105_12711, Oropetium_20150105_09943, Oropetium_20150105_11009, Oropetium_20150105_28149, Oropetium_20150105_10195, Oropetium_20150105_20476, Oropetium_20150105_01950, Oropetium_20150105_26756, Oropetium_20150105_20342,
Oropetium_20150105_02542, Oropetium_20150105_20370, Oropetium_20150105_11526, Oropetium_20150105_10405, Oropetium_20150105_21734, Oropetium_20150105_01635, Oropetium_20150105_04746, Oropetium_20150105_28291, Oropetium_20150105_22642, Oropetium_20150105_18592, Oropetium_20150105_22454, Oropetium_20150105_23411, Oropetium_20150105_09737, Oropetium_20150105_01247, Oropetium_20150105_05274, Oropetium_20150105_05675, Oropetium_20150105_17833, Oropetium_20150105_23404, Oropetium_20150105_21980, Oropetium_20150105_10393, Oropetium_20150105_13222, Oropetium_20150105_06743, Oropetium_20150105_08760, Oropetium_20150105_08455, Oropetium_20150105_11802,
Oropetium_20150105_24227, Oropetium_20150105_14759, Oropetium_20150105_10355, Oropetium_20150105_10877, Oropetium_20150105_12687, Oropetium_20150105_15263, Oropetium_20150105_11784, Oropetium_20150105_09471, Oropetium_20150105_24185, Oropetium_20150105_21506, Oropetium_20150105_08248, Oropetium_20150105_21916, Oropetium_20150105_17053, Oropetium_20150105_01676, Oropetium_20150105_23273, Oropetium_20150105_02711, Oropetium_20150105_27353, Oropetium_20150105_03164, Oropetium_20150105_23062, Oropetium_20150105_22771, Oropetium_20150105_17913, Oropetium_20150105_13443, Oropetium_20150105_18993, Oropetium_20150105_07090, Oropetium_20150105_00492,
Oropetium_20150105_04664, Oropetium_20150105_11728, Oropetium_20150105_16968, Oropetium_20150105_28419, Oropetium_20150105_21308, Oropetium_20150105_06748, Oropetium_20150105_07599, Oropetium_20150105_23891, Oropetium_20150105_17038, Oropetium_20150105_11570, Oropetium_20150105_04269, Oropetium_20150105_25114, Oropetium_20150105_01488, Oropetium_20150105_21047, Oropetium_20150105_13599, Oropetium_20150105_27619, Oropetium_20150105_16346, Oropetium_20150105_21983, Oropetium_20150105_28251, Oropetium_20150105_01489, Oropetium_20150105_26987, Oropetium_20150105_04268, Oropetium_20150105_08813, Oropetium_20150105_26867, Oropetium_20150105_21198,
Oropetium_20150105_04853, Oropetium_20150105_26439, Oropetium_20150105_27622, Oropetium_20150105_14596, Oropetium_20150105_11652, Oropetium_20150105_05711, Oropetium_20150105_08336, Oropetium_20150105_03994, Oropetium_20150105_16491, Oropetium_20150105_05678, Oropetium_20150105_04305, Oropetium_20150105_18378, Oropetium_20150105_11701, Oropetium_20150105_08510, Oropetium_20150105_07133, Oropetium_20150105_24113, Oropetium_20150105_04300, Oropetium_20150105_03893, Oropetium_20150105_18847, Oropetium_20150105_16767, Oropetium_20150105_02622, Oropetium_20150105_14740, Oropetium_20150105_11381, Oropetium_20150105_27840, Oropetium_20150105_25217,
Oropetium_20150105_20734, Oropetium_20150105_12712, Oropetium_20150105_14293, Oropetium_20150105_08749, Oropetium_20150105_21809, Oropetium_20150105_00251, Oropetium_20150105_18163, Oropetium_20150105_17880, Oropetium_20150105_05710, Oropetium_20150105_25202, Oropetium_20150105_07480, Oropetium_20150105_28229, Oropetium_20150105_23274, Oropetium_20150105_09210, Oropetium_20150105_22558, Oropetium_20150105_05349, Oropetium_20150105_18994, Oropetium_20150105_12312, Oropetium_20150105_13512

Regulon: Oropetium_20150105_06798 targets
